# Vesicle trafficking > multi-pathway trafficking regulation > target membrane fusion > SNARE membrane fusion complexes > Qa-type SNARE components > SYP3-group component

Organism: Arabidopsis thaliana
Source: MapMan bin assignment (MapMan store resource 532)

Genes assigned to this bin (2):
- SYP31 (syntaxin of plants 31)
- SYP32 (syntaxin of plants 32)

Identifier: 22.5.3.1.1.3
Parent bin: Vesicle trafficking > multi-pathway trafficking regulation > target membrane fusion > SNARE membrane fusion complexes > Qa-type SNARE components
